Thymidylate biosynthesis in Ferribacterium limneticum 77

Genome GCF_020510565.1 (Betaproteobacteria); 4 of 7 orthologous groups present.

- Dcd, dCTP deaminase (COG0717; EC 3.5.4.13): KI610_RS16905 (WP_226403733.1, 188 aa)
- Dut, dUTP pyrophosphatase (dUTPase) (COG0756; EC 3.6.1.23): KI610_RS07345 (WP_226498004.1, 149 aa)
- ThyA, Thymidylate synthase (COG0207; EC 2.1.1.45): KI610_RS16885 (WP_226496109.1, 264 aa)
- Tmk, Thymidylate kinase (COG0125; EC 2.7.4.9): KI610_RS11225 (WP_226495061.1, 204 aa)
Not found in this genome: NrdD (COG1328), Dut2 (COG4508), ThyX (COG1351)
